Organism: Plantimonas leprariae. Proteins placed by automatic annotation (unreviewed entries).

Sub-pathway: CO(2) and NH(3) from urea (urease route)
Step 1 of 1: urease (EC 3.5.1.5). Genes: ureC (F6X38_13190, A0A7V7PNE9), ureB (F6X38_13205, A0A7V7PNG8), ureA (F6X38_13220, A0A7V7TW54)
  urea + 2 H2O + H(+) = hydrogencarbonate + 2 NH4(+) [RHEA:20557]

Pathway: urea degradation (nitrogen metabolism) in Plantimonas leprariae.
